Organism: Homo sapiens
Evidence: text mining, prediction, high-throughput screens or automatic expansion of pathway diagrams; not curated as such by hand

Text-mined or predicted regulation:
1. Transcription factors without a cited paper, each regulates transcription of [this gene product]: CEBPA, EGR1, ESR1, ETS1, FOS, FOXP1, GATA3, MITF, STAT1, TFAP2C, VDR [PAZAR, DoRothEA confidence D]; CTCF, FOXA1, HNF4A [ENCODE-distal, PAZAR, DoRothEA confidence D]; E2F1 [ARACNe-GTEx, PAZAR, DoRothEA confidence D]; E2F6, EP300, FOXA2, HDAC2, HEY1, JUN, JUND, MAFF, MAFK, MYC, RAD21, RFX5, TBP [ENCODE-distal]; PAX5, RARA, STAT2, ZBED1, ZNF207, ZNF318 [ReMap, DoRothEA confidence D]

Target: RMI2
Identifier: Q96E14
Protein name: RecQ-mediated genome instability protein 2